KBase model GCF_000969905.1: Glycine, serine and threonine metabolism
Organism: Methanosarcina vacuolata Z-761
13 reactions and 15 genes.
The model file names no subsystems; reactions are grouped by the subsystem or pathway that their identifiers have in BiGG, VMH, KEGG or MetaCyc, so a group may be only a fragment of its pathway.

- NAD + Dihydrolipolprotein <=> NADH + H+ + Lipoylprotein in the cytosol. dihydrolipoylprotein:NAD+ oxidoreductase (EC 1.8.1.4), encoded by MSVAZ_RS09520. KEGG R03815.
- ATP + L-Aspartate <=> ADP + 4-Phospho-L-aspartate in the cytosol. ATP:L-aspartate 4-phosphotransferase (EC 2.7.2.4), encoded by MSVAZ_RS17895. KEGG R00480.
- NADPH + H+ + 4-Phospho-L-aspartate => NADP + Phosphate + L-Aspartate4-semialdehyde in the cytosol. L-Aspartate-4-semialdehyde:NADP+ oxidoreductase (phosphorylating) (EC 1.2.1.11), encoded by asd [MSVAZ_RS01605]. KEGG R02291.
- NAD + L-Homoserine <=> NADH + H+ + L-Aspartate4-semialdehyde in the cytosol. L-Homoserine:NAD+ oxidoreductase (EC 1.1.1.3), encoded by MSVAZ_RS13085. KEGG R01773.
- NADP + L-Homoserine <=> NADPH + H+ + L-Aspartate4-semialdehyde in the cytosol. L-Homoserine:NADP+ oxidoreductase (EC 1.1.1.3), encoded by MSVAZ_RS13085. KEGG R01775.
- H2O + Glycine + 5-10-Methylenetetrahydrofolate <=> L-Serine + Tetrahydrofolate in the cytosol. 5,10-Methylenetetrahydrofolate:glycine hydroxymethyltransferase (EC 2.1.2.1), encoded by glyA [MSVAZ_RS05590]. KEGG R00945.
- L-Serine + Indoleglycerol phosphate => H2O + L-Tryptophan + Glyceraldehyde3-phosphate in the cytosol. L-serine hydro-lyase [adding 1-C-(indol-3-yl)glycerol 3-phosphate; L-tryptophan and glyceraldehyde-3-phosphate-forming] (EC 4.2.1.20), encoded by trpB [MSVAZ_RS11225] and trpA [MSVAZ_RS11220]. KEGG R02722.
- H2O + phosphoserine => Phosphate + L-Serine in the cytosol. O-phospho-L-serine phosphohydrolase (EC 3.1.3.3), encoded by MSVAZ_RS11060 and serB [MSVAZ_RS00945] and MSVAZ_RS14665 and MSVAZ_RS00950. KEGG R00582.
- NAD + 3-Phosphoglycerate <=> NADH + H+ + 3-Phosphonooxypyruvate in the cytosol. 3-Phospho-D-glycerate:NAD+ 2-oxidoreductase (EC 1.1.1.95), encoded by serA [MSVAZ_RS02885]. KEGG R01513.
- 2-Oxoglutarate + phosphoserine <=> L-Glutamate + 3-Phosphonooxypyruvate in the cytosol. 3-Phosphoserine:2-oxoglutarate aminotransferase (EC 2.6.1.52), encoded by MSVAZ_RS17540. KEGG R04173.
- L-Alanine + Hydroxypyruvate => Pyruvate + L-Serine in the cytosol. L-Serine:pyruvate aminotransferase (EC 2.6.1.51), no gene assigned. KEGG R00585.
- ATP + L-Homoserine => ADP + H+ + O-Phospho-L-homoserine in the cytosol. ATP:L-homoserine O-phosphotransferase (EC 2.7.1.39), no gene assigned. KEGG R01771.
- H2O + O-Phospho-L-homoserine => Phosphate + L-Threonine in the cytosol. O-phospho-L-homoserine phosphate-lyase (adding water;L-threonine-forming) (EC 4.2.3.1, 4.2.99.2), encoded by MSVAZ_RS03395 and thrC [MSVAZ_RS06605]. KEGG R01466.